One subsystem of EMBL GEMs Streptomyces atroolivaceus NRRL ISP 5137, a genome-scale metabolic model of Streptomyces atroolivaceus NRRL ISP 5137: 7 reactions and 12 genes.
The model file names no subsystems; reactions are grouped by the subsystem or pathway that their identifiers have in BiGG, VMH, KEGG or MetaCyc, so a group may be only a fragment of its pathway.

1. Glycerol-3-phosphate dehydrogenase (FAD), EC 1.1.99.5
   FAD + Glycerol 3-phosphate → Dihydroxyacetone phosphate + FADH2  (cytosol)
   Genes: ACWM3M_RS28255

2. Gamma-hydroxybutyrate dehydrogenase (NADPH), EC 1.1.1.-, 1.1.1.
   H+ + NADPH + Succinic semialdehyde ⇌ Gamma-hydroxybutyrate + NADP+  (cytosol)
   Genes: ACWM3M_RS32770

3. Isobutyryl-CoA mutase, EC 5.4.99.13
   Butanoyl-CoA ⇌ Isobutyryl-CoA  (cytosol)
   Genes: icmB and ACWM3M_RS13145

4. Inositol 2-dehydrogenase, EC 1.1.1.18
   Myo-Inositol + NAD+ → H+ + NADH + 2-Inosose  (cytosol)
   Genes: ACWM3M_RS23265 or ACWM3M_RS05885

5. 3-oxoacid CoA-transferase (Succinyl-CoA: acetoacetate), EC 2.8.3.5
   Acetoacetate + Succinyl-CoA → Acetoacetyl-CoA + Succinate  (cytosol)
   Genes: ACWM3M_RS34285 and ACWM3M_RS34280

6. Fumarate reductase / succinate dehydrogenase (irreversible) (periplasmic, membrane potential dissipating)
   Menaquinone 8 [cytosol] + Succinate [cytosol] + 2 H+ [periplasm] → Fumarate [cytosol] + 2 H+ [cytosol] + Menaquinol 8 [cytosol]
   Genes: ACWM3M_RS02535 and ACWM3M_RS02540 and ACWM3M_RS02545

7. Pyruvate,phosphate dikinase., EC 2.7.9.1
   ATP + Phosphate + Pyruvate → AMP + H+ + Phosphoenolpyruvate + Diphosphate  (cytosol)
   Genes: ppdK

Subsystem: Central Metabolism